One subsystem of Path2Models BMID000000140783, a genome-scale metabolic model of Cupriavidus taiwanensis LMG 19424: 3 reactions and 2 genes.
The model assigns no subsystems; reactions are grouped by the KEGG pathway of their KEGG reaction, so a group may be only a fragment of its pathway. Arrows are two-way because the pipeline did not curate directions.

- (25R)-3alpha,7alpha-dihydroxy-5beta-cholestan-26-oyl-CoA(4-) <-> (25S)-3α,7α-dihydroxy-5β-cholestanoyl-CoA in the intracellular. 3alpha,7alpha-dihydroxy-5beta-cholestanoyl-CoA 25-epimerase (EC 5.1.99.4), encoded by RALTA_RS02400 or MetaCyc_GJNE_490_MONOMER.
- (25R)-3alpha,7alpha,12alpha-trihydroxy-5beta-cholestan-26-oyl-CoA(4-) <-> (25S)-3α,7α,12α-trihydroxy-5β-cholestanoyl-CoA in the intracellular. 3alpha,7alpha,12alpha-trihydroxy-5beta-cholestan-26-oyl-CoA 25-epimerase (EC 5.1.99.4), encoded by RALTA_RS02400 or MetaCyc_GJNE_490_MONOMER.
- glycocholate + H2O <-> glycine + cholate in the intracellular. Glycocholate amidohydrolase (EC 3.5.1.24), no gene assigned.

Subsystem: Primary bile acid biosynthesis